LUC7L2
Organism: Homo sapiens
Evidence: text mining, prediction, high-throughput screens or automatic expansion of pathway diagrams; not curated as such by hand
Identifier: Q9Y383
Protein name: Putative RNA-binding protein Luc7-like 2

Text-mined or predicted regulation:
1. Transcription factors without a cited paper, each regulates transcription of LUC7L2: ADNP, CREB1, CREB3L1, E2F1, FOXK2, GABPA, GLYR1, HBP1, KLF13, KLF5, MXI1, MYC, NFATC1, NFYA, NFYB, SETDB1, SIX5, SOX9, SP2, SP4, SRF, STAT5B, ZBTB11, ZHX1, ZNF639 [ReMap, DoRothEA confidence D]; ATF1, NRF1 [JASPAR, ReMap, DoRothEA confidence C]; BRCA1, E2F4, ETS1, TAF1 [ENCODE-proximal]; TBP [ARACNe-GTEx, ReMap, DoRothEA confidence C]; ZBTB33 [ENCODE-proximal, ReMap, DoRothEA confidence D]
2. Phosphorylation at Ser273 by AKT1 [PhosphoNetworks]; PAK4 [PhosphoNetworks]
3. Phosphorylation at Ser281 by AKT1 [PhosphoNetworks]; PAK4 [PhosphoNetworks]
4. Phosphorylation at Ser283 by AKT1 [PhosphoNetworks]; PAK4 [PhosphoNetworks]
5. Phosphorylation at Ser285 by AKT1 [PhosphoNetworks]; PAK4 [PhosphoNetworks]
6. Phosphorylation at Ser305 by AKT1 [PhosphoNetworks]; PAK4 [PhosphoNetworks]
7. Phosphorylation at Ser307 by AKT1 [PhosphoNetworks]; PAK4 [PhosphoNetworks]
8. Phosphorylation at Ser309 by AKT1 [PhosphoNetworks]; PAK4 [PhosphoNetworks]
9. Phosphorylation at Ser323 by AKT1 [PhosphoNetworks]; PAK4 [PhosphoNetworks]
10. Phosphorylation at Ser327 by AKT1 [PhosphoNetworks]
11. Phosphorylation at Ser353 by AKT1 [PhosphoNetworks]; PAK4 [PhosphoNetworks]
12. Phosphorylation at Ser384 by AKT1 [PhosphoNetworks]; PAK4 [PhosphoNetworks]